A KEGG organism pathway
Organism: Bubalus kerabau (carabao) (Eukaryotes > Animals > Mammals > Artiodactyla)
Genes are placed on KEGG's reference pathway by orthology. The organism may not use every step.
Only part of this genome's gene assignments is listed here.

Reactions:
3-Methyl-2-oxobutanoic acid => L-Valine. L-Valine + 2-Oxoglutarate <=> 3-Methyl-2-oxobutanoic acid + L-Glutamate (R01214, EC 2.6.1.42). Catalysed by branched-chain amino acid aminotransferase: BCAT2 (129631475), BCAT1 (129646199).
(S)-3-Methyl-2-oxopentanoic acid => L-Isoleucine. L-Isoleucine + 2-Oxoglutarate <=> (S)-3-Methyl-2-oxopentanoic acid + L-Glutamate (R02199, EC 2.6.1.42). Catalysed by branched-chain amino acid aminotransferase: BCAT2, BCAT1.
L-Threonine => 2-Oxobutanoate. L-Threonine <=> 2-Oxobutanoate + Ammonia (R00996, EC 4.3.1.19). Catalysed by L-serine/L-threonine ammonia-lyase: SDSL (129629478), SDS (129629479).
L-Leucine <=> 4-Methyl-2-oxopentanoate. L-Leucine + 2-Oxoglutarate <=> 4-Methyl-2-oxopentanoate + L-Glutamate (R01090, EC 2.6.1.42). Catalysed by branched-chain amino acid aminotransferase: BCAT2, BCAT1.

This pathway is Valine, leucine and isoleucine biosynthesis - Bubalus kerabau (carabao).
KEGG pathway bke00290
Class: Metabolism > Amino acid metabolism
